Proteasome - Streptomyces nitrosporeus
KEGG pathway snk03050
Organism: Streptomyces nitrosporeus (Prokaryotes > Bacteria > Actinomycetota > Streptomyces)
The steps and any description are KEGG's general ones. This genome's genes are matched to them by orthology.
Class: Genetic Information Processing > Folding, sorting and degradation

## Genes
arc (CP967_28180): proteasome ATPase [K13527]
prcA (CP967_28205): proteasome subunit alpha [K03432; EC 3.4.25.1]
prcB (CP967_28200): proteasome subunit beta [K03433; EC 3.4.25.1]
